Organism: Parvicella tangerina AS29M-1, genome GCF_907165195.1 (Bacteroidota); 6 of 16 orthologous groups of one pathway present.

- RpoA, DNA-directed RNA polymerase, alpha subunit/40 kD subunit (COG0202): NYQ84_RS04105 (WP_258541047.1, 330 aa)
- RpoB, DNA-directed RNA polymerase, beta subunit/140 kD subunit (COG0085): NYQ84_RS13235 (WP_258542890.1, 1271 aa)
- RpoC, DNA-directed RNA polymerase, beta' subunit/160 kD subunit (COG0086): NYQ84_RS13230 (WP_258542889.1, 1434 aa)
- RpoD, DNA-directed RNA polymerase, sigma subunit (sigma70/sigma32) (COG0568): NYQ84_RS04485 (WP_258541123.1, 287 aa), NYQ84_RS06235 (WP_258541462.1, 288 aa), NYQ84_RS12620 (WP_258542774.1, 287 aa)
- RpoE, DNA-directed RNA polymerase specialized sigma subunit, sigma24 family (COG1595): NYQ84_RS01155 (WP_258540476.1, 184 aa), NYQ84_RS01225 (WP_258540490.1, 160 aa), NYQ84_RS01985 (WP_258540639.1, 191 aa), NYQ84_RS02485 (WP_258540733.1, 186 aa), NYQ84_RS02840 (WP_258540805.1, 189 aa), NYQ84_RS03190 (WP_258540871.1, 178 aa), NYQ84_RS04535 (WP_258541133.1, 175 aa), NYQ84_RS05820 (WP_258541383.1, 200 aa), NYQ84_RS06680 (WP_258541546.1, 162 aa), NYQ84_RS08575 (WP_258541917.1, 199 aa), NYQ84_RS09525 (WP_258542125.1, 181 aa), NYQ84_RS10520 (WP_258542351.1, 181 aa), NYQ84_RS10785 (WP_258542417.1, 209 aa), NYQ84_RS10825 (WP_258542425.1, 185 aa), NYQ84_RS11100 (WP_258542480.1, 188 aa), NYQ84_RS12065 (WP_258542671.1, 197 aa), NYQ84_RS12875 (WP_258542822.1, 188 aa), NYQ84_RS14310 (WP_258543096.1, 207 aa), NYQ84_RS15630 (WP_258543350.1, 167 aa), NYQ84_RS16415 (WP_258543504.1, 187 aa), NYQ84_RS17015 (WP_258543616.1, 190 aa), NYQ84_RS17445 (WP_258543701.1, 190 aa), NYQ84_RS17460 (WP_258543704.1, 179 aa)
- RpoN, DNA-directed RNA polymerase specialized sigma subunit, sigma54 homolog (COG1508): NYQ84_RS00165 (WP_258540279.1, 481 aa)
Not found in this genome: RpoE (COG3343), RpoEps (COG5503), RpoF (COG1460), RpoZ (COG1758), FliA (COG1191), RPB5 (COG2012), RPB7 (COG1095), RPB9 (COG1594), RPB11 (COG1761), RPC10 (COG1996)

Pathway or system: RNA polymerase.
